EMBL GEMs Helicobacter muridarum ST1: Purine and Pyrimidine Biosynthesis
Organism: Helicobacter muridarum ST1
15 reactions and 15 genes.
The model file names no subsystems; reactions are grouped by the subsystem or pathway that their identifiers have in BiGG, VMH, KEGG or MetaCyc, so a group may be only a fragment of its pathway.

1. Adenylosuccinate synthase (ADSS), EC 6.3.4.4
   L-Aspartate + GTP + IMP → N6-(1,2-Dicarboxyethyl)-AMP + GDP + 2 H+ + Phosphate  (cytosol)
   Genes: WP_034558319.1

2. Adenylsuccinate lyase (ADSL1r), EC 4.3.2.2
   N6-(1,2-Dicarboxyethyl)-AMP ⇌ AMP + Fumarate  (cytosol)
   Genes: WP_034557551.1

3. Adenylosuccinate lyase (ADSL2r), EC 4.3.2.2
   (S)-2-[5-Amino-1-(5-phospho-D-ribosyl)imidazole-4-carboxamido]succinate ⇌ 5-Amino-1-(5-Phospho-D-ribosyl)imidazole-4-carboxamide + Fumarate  (cytosol)
   Genes: WP_034557551.1

4. Aspartate carbamoyltransferase (ASPCT), EC 2.1.3.2
   L-Aspartate + Carbamoyl phosphate → N-Carbamoyl-L-aspartate + H+ + Phosphate  (cytosol)
   Genes: WP_034557588.1

5. Dihydroorotase (DHORTS), EC 3.5.2.3
   (S)-Dihydroorotate + H2O ⇌ N-Carbamoyl-L-aspartate + H+  (cytosol)
   Genes: WP_034558624.1 or (WP_034557278.1 and WP_034558624.1)

6. GMP synthase (GMPS), EC 6.3.5.2
   ATP + Ammonium + Xanthosine 5'-phosphate → AMP + GMP + 2 H+ + Diphosphate  (cytosol)
   Genes: WP_081955599.1

7. GMP synthase (GMPS2), EC 6.3.5.2
   ATP + L-Glutamine + H2O + Xanthosine 5'-phosphate → AMP + L-Glutamate + GMP + 2 H+ + Diphosphate  (cytosol)
   Genes: WP_081955599.1 or WP_081955600.1

8. Orotidine-5'-phosphate decarboxylase (OMPDC), EC 4.1.1.23
   H+ + Orotidine 5'-phosphate → CO2 + UMP  (cytosol)
   Genes: WP_034559338.1

9. Orotate phosphoribosyltransferase (ORPT), EC 2.4.2.10
   Orotidine 5'-phosphate + Diphosphate ⇌ Orotate + 5-Phospho-alpha-D-ribose 1-diphosphate  (cytosol)
   Genes: WP_034558480.1

10. Glutamine phosphoribosyldiphosphate amidotransferase (GLUPRT), EC 2.4.2.14
   L-Glutamine + H2O + 5-Phospho-alpha-D-ribose 1-diphosphate → L-Glutamate + Diphosphate + 5-Phospho-beta-D-ribosylamine  (cytosol)
   Genes: WP_034558967.1

11. Phosphoribosylglycinamide synthase (PRAGSr), EC 6.3.4.13
   ATP + Glycine + 5-Phospho-beta-D-ribosylamine ⇌ ADP + N1-(5-Phospho-D-ribosyl)glycinamide + H+ + Phosphate  (cytosol)
   Genes: WP_034556921.1

12. Phosphoribosylglycinamide formyltransferase (GARFT), EC 2.1.2.2
   10-Formyltetrahydrofolate + N1-(5-Phospho-D-ribosyl)glycinamide ⇌ N2-Formyl-N1-(5-phospho-D-ribosyl)glycinamide + H+ + 5,6,7,8-Tetrahydrofolate  (cytosol)
   Genes: WP_034558315.1

13. Phosphoribosylformylglycinamidine synthase (PRFGS), EC 6.3.5.3
   ATP + N2-Formyl-N1-(5-phospho-D-ribosyl)glycinamide + L-Glutamine + H2O → ADP + 2-(Formamido)-N1-(5-phospho-D-ribosyl)acetamidine + L-Glutamate + H+ + Phosphate  (cytosol)
   Genes: WP_052089417.1

14. Phosphoribosylaminoimidazole synthase (PRAIS), EC 6.3.3.1
   ATP + 2-(Formamido)-N1-(5-phospho-D-ribosyl)acetamidine → ADP + 5-amino-1-(5-phospho-D-ribosyl)imidazole + 2 H+ + Phosphate  (cytosol)
   Genes: WP_034557257.1

15. Phosphoribosylaminoimidazolesuccinocarboxamide synthase (PRASCSi), EC 6.3.2.6
   5-amino-1-(5-phospho-D-ribosyl)imidazole-4-carboxylate + L-Aspartate + ATP → (S)-2-[5-Amino-1-(5-phospho-D-ribosyl)imidazole-4-carboxamido]succinate + ADP + H+ + Phosphate  (cytosol)
   Genes: WP_052089471.1

Genes: WP_034557551.1, WP_034558319.1, WP_034557588.1, WP_034558624.1, WP_034557278.1, WP_034558315.1, WP_034558967.1, WP_081955599.1, WP_081955600.1, WP_034559338.1, WP_034558480.1, WP_034556921.1, WP_034557257.1, WP_052089471.1, WP_052089417.1